F775_52636 targets (part 2 of 2)
Aegilops tauschii, PlantRegMap

Method: promoter scan with the factor's binding motif, no further support

Genes with the motif in their promoter, continued:
F775_20431 F775_23449 F775_11133 F775_25299 F775_20560 F775_13620 F775_21333 F775_05982 F775_52277 F775_27021 F775_20064 F775_22452 F775_09504 F775_30077 F775_06463 F775_18972 F775_32579 F775_11660 F775_10060 F775_07948 F775_29856 F775_23140 F775_06626 F775_16240 F775_19493
F775_09566 F775_26824 F775_11424 F775_11315 F775_02436 F775_08304 F775_32492 F775_08790 F775_07050 F775_07003 F775_30210 F775_03996 F775_09668 F775_19441 F775_02305 F775_03017 F775_21417 F775_13255 F775_30960 F775_05870 F775_31654 F775_23674 F775_25759 F775_09540 F775_26736
F775_42614 F775_08708 F775_03221 F775_14925 F775_13338 F775_30592 F775_00874 F775_12027 F775_10996 F775_05275 F775_21648 F775_05079 F775_02023 F775_09726 F775_16829 F775_26226 F775_01840 F775_26506 F775_10553 F775_31173 F775_05483 F775_08815 F775_05974 F775_18945 F775_20528
F775_00180 F775_05211 F775_32644 F775_24241 F775_27051 F775_15165 F775_04418 F775_05828 F775_01400 F775_31456 F775_21758 F775_29322 F775_10274 F775_21293 F775_52356 F775_17166 F775_28458 F775_14913 F775_18235 F775_04962 F775_07266 F775_43019 F775_06957 F775_42547 F775_44057
F775_08571 F775_01510 F775_15185 F775_14061 F775_13394 F775_18882 EPlATAG00000001323 F775_05441 F775_12013 F775_24753 F775_31506 F775_14192 F775_05912 F775_24496 F775_09485 F775_00734 F775_17730 F775_19071 F775_30248 F775_07202 F775_29041 F775_42855 F775_10155 F775_07315 F775_09624
F775_20400 F775_00825 F775_52416 F775_15629 F775_43921 F775_06760 F775_08092 F775_05010 F775_42860 F775_27138 F775_32885 F775_16333 F775_18368 F775_06575 F775_17520 F775_43267 F775_03683 F775_32282 F775_29677 F775_26246 F775_25346 F775_25181 F775_32842 F775_27887 F775_07573
F775_03401 F775_06854 F775_13391 F775_02228 F775_26276 F775_17791 F775_02377 F775_31019 F775_13687 F775_02986 F775_10780 F775_31868 F775_43534 F775_23483 EPlATAG00000002387 F775_52680 F775_25370 F775_24397 F775_11252 F775_43231 F775_29813 F775_06792 F775_25855 F775_23536 F775_31502
F775_28650 F775_43024 F775_02156 F775_27373 F775_22600 F775_31570 F775_09765 F775_13065 F775_05278 F775_02552 F775_05104 F775_09886 F775_05384 F775_43985 F775_29154 F775_06607 F775_06532 F775_03583 F775_29110 F775_28186 F775_15445 F775_28269 F775_32853 F775_30310 F775_07407
F775_13958 F775_31139 F775_31539 F775_22650 F775_17000 F775_17942 F775_14402 F775_52111 F775_11208 F775_06960 EPlATAG00000000116 F775_10017 F775_10379 F775_24191 F775_32434 F775_43222 F775_25757 F775_43881 F775_09657 F775_30192 F775_04472 F775_20884 F775_42421 F775_19534 F775_33190
F775_29788 F775_01649 F775_15304 F775_09031 F775_28059 F775_13657 F775_01498 F775_27745 F775_05023 F775_25407 F775_15894 F775_22702 F775_30041 F775_27095 F775_29742 F775_08429 F775_12692 F775_06413 F775_32727 F775_25975 F775_03231 F775_12275 F775_06439 F775_06294 F775_16701
F775_01131 F775_07097 F775_22878 F775_31407 F775_13369 F775_28747 F775_27909 F775_02202 F775_29614 F775_09987 F775_29565 F775_05822 EPlATAG00000002996 F775_05309 F775_07912 F775_26491 F775_29179 F775_13875 F775_29349 F775_26085 F775_27141 F775_16808 F775_24161 F775_20289 F775_03113
F775_09119 F775_30684 F775_06414 F775_12215 F775_27635 F775_02031 F775_29547 F775_31425 F775_00954 F775_17583 F775_52300 F775_07629 F775_24756 F775_21906 F775_05044 F775_03636 F775_14504 F775_26456 F775_14564 F775_05747 F775_15705 F775_25906 F775_28181 F775_27467 F775_10121
F775_27735 F775_30510 F775_28895 F775_52418 F775_22981 F775_05735 F775_24609 F775_14787 F775_02056 F775_32980 F775_27678 F775_42419 F775_30367 F775_07715 F775_07176 F775_52670 F775_20233 F775_20721 F775_23611 F775_00989 F775_23650 F775_26191 F775_16901 F775_44006 F775_13147
F775_26867 F775_00830 F775_27403 F775_10968 F775_24217 F775_31534 F775_16301 F775_03596 F775_29138 F775_07596 F775_04840 F775_28355 F775_05008 F775_26656 F775_11528 F775_24670 F775_31486 F775_01180 F775_19296 F775_21695 F775_03388 F775_13351 F775_25094 F775_28976 F775_28528
F775_26512 F775_08521 F775_08398 F775_30287 F775_03705 F775_32672 F775_14559 F775_30481 F775_08517 F775_23945 F775_42539 F775_21670 F775_01762 F775_08771 F775_10061 F775_02972 F775_20090 F775_29905 F775_03578 F775_28992 F775_52308 F775_18296 F775_20488 F775_21956 F775_29849
F775_21573 F775_13974 F775_16893 F775_26552 F775_06377 F775_04863 F775_21329 F775_24339 F775_21416 F775_05213 F775_52376 F775_17884 F775_06553 F775_15981 F775_18599 F775_01838 F775_21566 F775_52463 F775_29888 F775_13244 F775_03792 F775_13787 F775_29876 F775_24298 F775_42694
F775_11675 F775_13142 EPlATAG00000001224 F775_04845 F775_13274 F775_08089 F775_30427 F775_20543 F775_28077 F775_14875 F775_07278 F775_29601 F775_22258 F775_02502 F775_32134 F775_17201 F775_26830 F775_07433 F775_14396 F775_27570 F775_07670 F775_13358 F775_16724 F775_22767 F775_26368
F775_01725 F775_26709 F775_26018 F775_02705 F775_01579 F775_14124 F775_12141 F775_29283 F775_27490 F775_29510 F775_52616 F775_27329 F775_05930 F775_24592 F775_15907 F775_52164 F775_30844 F775_28881 F775_28809 F775_31421 F775_27459 F775_02103 F775_09185 F775_32265 F775_43158
F775_19684 F775_31735 F775_11515 F775_03990 F775_25805 F775_29477 F775_29168 F775_10111 F775_22165 F775_06049 F775_04053 F775_10324 F775_32726 F775_13140 F775_43991 F775_14183 F775_52113 F775_28567 F775_23805 F775_15724 F775_31644 F775_07005 F775_32355 F775_10742 F775_30970
F775_16456 F775_12543 F775_07878 F775_06933 F775_27627 F775_13610 F775_03386 F775_21700 F775_14078 F775_43027 F775_52623 F775_00549 F775_30757 F775_27402 F775_10076 F775_21463 F775_23796 F775_10595 F775_15068 F775_22550 F775_02973 F775_14643 F775_19018 F775_26653 F775_24678
F775_07988 F775_07599 F775_26622 F775_04590 F775_22657 F775_01409 F775_23344 F775_31389 F775_29978 F775_08522 F775_20201 F775_42310 F775_19061 F775_31753 F775_26763 F775_52413 F775_09023 F775_05106 F775_32591 F775_03921 F775_52700 F775_30398 F775_18690 F775_24413 EPlATAG00000001112
F775_31575 F775_12033 F775_00972 F775_26025 F775_03691 F775_09412 F775_32315 F775_17746 F775_14768 F775_27236 F775_03924 F775_33280 F775_28547 F775_18527 F775_06750 F775_06550 F775_08459 F775_31049 F775_19448 F775_30410 F775_08446 F775_19964 F775_23150 F775_12048 F775_28984
F775_31373 F775_17394 F775_06597 F775_17115 F775_01941 F775_42953 F775_31326 F775_26150 F775_05635 F775_04682 F775_31923 F775_05525 F775_20850 F775_44024 F775_26303 F775_30646 F775_13858 F775_11435 F775_08789 F775_08145 F775_27860 F775_08645 F775_10228 F775_33116 F775_43449
F775_11746 F775_00218 F775_52377 F775_18012 F775_30355 F775_29257 F775_01407 F775_43710 F775_02930 F775_17540 F775_19313 F775_00808 F775_32645 F775_32281 F775_30080 F775_21673 F775_00472 F775_03495 F775_17580 F775_17545 F775_29335 F775_42924 F775_09562 F775_00095 F775_17187
F775_28121 F775_22743 F775_24897 F775_17547 F775_25617 F775_27384 F775_31342 F775_08762 F775_30705 F775_08686 F775_09366 F775_31327 F775_05087 F775_08974 F775_13580 F775_28607 F775_07259 F775_16597 F775_31481 F775_42535 F775_11745 F775_01062 F775_17251 F775_22496 F775_03133
F775_52432 F775_18991 F775_19430 F775_17602 F775_32660 F775_14733 F775_43309 F775_28234 F775_07946 F775_21359 F775_00455 F775_23340 F775_27259 F775_27911 F775_28109 F775_07815 F775_29044 F775_30464 F775_19271 F775_27671 F775_07923 F775_11558 F775_32023 F775_15879 F775_43600
F775_31964 F775_17094 F775_32801 F775_25811 F775_00864 F775_22520 F775_27898 F775_00277 F775_19414 F775_27648 F775_10815 F775_08014 F775_32394 F775_01003 F775_05894 F775_09137 F775_09979 F775_00457 F775_12996 F775_19129 F775_09026 F775_00228 F775_12450 F775_42281 F775_03220
F775_05861 F775_23950 F775_04776 F775_27629 F775_17220 F775_05500 F775_17199 F775_10116 F775_26846 F775_18156 F775_10832 F775_15596 F775_19530 F775_04613 F775_27775 F775_08542 F775_29688 F775_30596 F775_02528 F775_20914 F775_22617 F775_30616 F775_30177 F775_07926 F775_22196
F775_03837 F775_19669 F775_04235 F775_24595 F775_13579 F775_17834 F775_32231 F775_27722 F775_01199 F775_02752 F775_07530 F775_21478 F775_15762 F775_42668 F775_22025 F775_06498 F775_17737 F775_32869 F775_17631 F775_13490 F775_20469 F775_33205 F775_29678 F775_24054 F775_43095
F775_25327 F775_42735 F775_33004 F775_06245 F775_27452 F775_00083 F775_32947 F775_28836 F775_08319 F775_07006 F775_27696 F775_43051 F775_13407 F775_11261 F775_26495 F775_05668 F775_32519 F775_02064 F775_14163 F775_20542 F775_18492 F775_25628 F775_26796 F775_08416 F775_25103
F775_20820 F775_28569 F775_15474 F775_43455 F775_30272 F775_08977 F775_05687 F775_30437 F775_27982 F775_30837 F775_00062 F775_09256 F775_31782 F775_13268 F775_13654 F775_08013 F775_11154 F775_32841 F775_01577 F775_13382 F775_26053 F775_03412 F775_09239 F775_08083 F775_19711
F775_10692 F775_09003 F775_10838 F775_30191 F775_07111 F775_43688 F775_31813 F775_07411 F775_02121 F775_29369 F775_26471 F775_03712 F775_30728 F775_09063 F775_17337 F775_00958 F775_06490 F775_28688 F775_21637 F775_00075 F775_10031 F775_11090 F775_24955 F775_28025 F775_14085
F775_30563 F775_11914 F775_09461 F775_18114 F775_06118 F775_10114 F775_21646 F775_23302 F775_10824 F775_32367 F775_30913 F775_06144 F775_30964 F775_02876 F775_09053 F775_18058 F775_21636 F775_01936 F775_43589 F775_11126 F775_16203 F775_18183 F775_00183 F775_52298 F775_52696
F775_25545 F775_23019 F775_06853 F775_43091 F775_02196 F775_00862 F775_29935 F775_12255 F775_31719 F775_12210 F775_02583 F775_22539 F775_09785 F775_22522 F775_10613 F775_10101 F775_02703 F775_15134 F775_27749 F775_20843 F775_02400 F775_22929 F775_06812 F775_17275 F775_10569
F775_19961 F775_12565 F775_32439 F775_18405 F775_08819 F775_25752 F775_30733 F775_07785 F775_30835 F775_04133 F775_25683 F775_11609 F775_29929 F775_08329 F775_22378 F775_08828 F775_18903 F775_31074 F775_02169 F775_04304 F775_16119 F775_28568 F775_23704 F775_14651 F775_21019
F775_09153 F775_24747 F775_07508 F775_18856 F775_16592 F775_15030 F775_12008 F775_14498 F775_05084 F775_31837 F775_19934 F775_15385 F775_22002 F775_44025 F775_29106 F775_13256 F775_31370 F775_06596 F775_32140 F775_09672 F775_17074 F775_31519 F775_06651 F775_16934 F775_29795
F775_21975 F775_32899 F775_52119 F775_09086 F775_23911 F775_00617 F775_00623 F775_11291 F775_15909 F775_06131 F775_06243 F775_19875 F775_18265 F775_28075 F775_10000 F775_11520 F775_52693 F775_31332 F775_00221 F775_07671 F775_17146 F775_12129 F775_19097 F775_20315 F775_09724
F775_03267 F775_06266 F775_13834 F775_17900 EPlATAG00000002786 F775_52652 F775_29803 F775_52530 F775_09837 F775_43896 F775_16956 F775_03531 F775_24041 F775_00235 F775_07424 F775_08257 F775_07986 F775_02887 F775_32084 F775_07731 F775_24398 F775_32420 F775_08262 F775_32999 F775_10827
F775_52199 F775_17127 F775_17222 F775_24765 F775_05353 F775_31660 F775_21532 F775_02303 F775_02743 F775_12199 F775_06425 F775_43967 F775_04083 F775_05922 F775_52517 F775_00843 F775_10412 F775_29494 F775_31383 F775_04936 F775_17369 F775_05043 F775_08481 F775_26528 F775_01112
F775_11866 F775_14280 F775_21610 F775_17036 F775_32969 F775_26170 F775_21183 F775_00018 F775_05606 F775_00553 F775_10806 F775_24710 F775_19686 F775_32334 F775_15912 F775_06706 F775_27952 F775_22728 F775_20625 F775_14379 F775_10740 F775_20190 F775_00894 F775_13168 F775_30841
F775_12371 EPlATAG00000002502 F775_11187 F775_32264 F775_29949 F775_22794 F775_32001 F775_32512 F775_21240 F775_17090 F775_17024 F775_05721 F775_16993 F775_01755 F775_27149 F775_43131 F775_31061 F775_16149 F775_24969 F775_29471 F775_11998 F775_31874 F775_30722 F775_09242 F775_10082
F775_27556 F775_19381 F775_19817 F775_12101 F775_21060 F775_02657 F775_10408 F775_26954 F775_08973 F775_09202 F775_20675 F775_52446 F775_42716 F775_02832 F775_42985 F775_03670 F775_02282 F775_17898 F775_12635 F775_18546 F775_17592 F775_52283 F775_09663 F775_00653 F775_16972
F775_06431 F775_30461 F775_13507 F775_14712 F775_09610 F775_20953 F775_27596 F775_20594 F775_31812 F775_06898 F775_08008 F775_28533 F775_16935 F775_30230 F775_02211 F775_26876 F775_12466 F775_20114 F775_30109 F775_24205 F775_30390 F775_15799 F775_00208 F775_12983 F775_28933
F775_05995 F775_10478 F775_10357 F775_19183 F775_31387 F775_13645 F775_11367 F775_42863 F775_12132 F775_25333 F775_00572 F775_21885 F775_21830 F775_33060 F775_20323 F775_16239 F775_25256 F775_02151 F775_29343 F775_21383 F775_27335 F775_21126 F775_04494 F775_20499 F775_11747
F775_17342 F775_31405 F775_07389 F775_08860 F775_42364 F775_19986 F775_01882 F775_28107 F775_09103 F775_01851 F775_26921 F775_12474 F775_52051 F775_02953 F775_17072 F775_30788 F775_10974 F775_30831 F775_31933 F775_01763 F775_13907 F775_17756 F775_43817 F775_26838 F775_30094
F775_05515 F775_14790 F775_15884 F775_31097 F775_00057 F775_20545 F775_30158 F775_11000 F775_28474 F775_31241 F775_18034 F775_26336 F775_27001 F775_52417 F775_11188 F775_27407 F775_05933 F775_03802 F775_11585 F775_29587 F775_21587 F775_16799 F775_24280 F775_19839 F775_27028
F775_28777 F775_23930 F775_29324 F775_15366 F775_07075 F775_52159 F775_04111 F775_32794 F775_28588 F775_14191 F775_14273 F775_15433 F775_43444 F775_20522 F775_14957 F775_16973 F775_31023 F775_15506 F775_21609 F775_08494 F775_12744 F775_08364 F775_28954 F775_12240 F775_06095
F775_06470 F775_16942 F775_32557 F775_19554 F775_08061 F775_32407 F775_03503 F775_20146 F775_03988 F775_02694 F775_01255 F775_04278 F775_30794 F775_52259 F775_11672 F775_21423 F775_19276 F775_15908 F775_01014 F775_43676 F775_02809 F775_44015 F775_52083 F775_17831 F775_13956
F775_10513 F775_42754 F775_19160 F775_31527 F775_29759 F775_30988 F775_27506 F775_17956 F775_32195 F775_30942 F775_14747 F775_00279 F775_14382 F775_16593 F775_13397 F775_06197 F775_31480 F775_20531 F775_29319 F775_04988 F775_09604 F775_16578 F775_15372 F775_04803 F775_27567
F775_13964 F775_13501 F775_16908 F775_11695 F775_02992 F775_17910 F775_04850 F775_01700 F775_20975 F775_08210 F775_29912 F775_28906 F775_00424 F775_31623 F775_30102 F775_01714 F775_08503 F775_01885 F775_52580 F775_01347 F775_31246 F775_05444 F775_00461 F775_05121 F775_10614
F775_15826 F775_08291 F775_27778 F775_23452 F775_18503 F775_08448 F775_06483 F775_18997 F775_18714 F775_05931 F775_22032 F775_06948 F775_18285 F775_52651 F775_31693 F775_27534 F775_01313 F775_13204 F775_08074 F775_11484 F775_22470 F775_06100 F775_26934 F775_15288 F775_31328
F775_01423 F775_31188 F775_30617 F775_20266 F775_42369 F775_30711 F775_23573 F775_06261 F775_16002 F775_33225 F775_24294 F775_30869 F775_23806 F775_14270 F775_09809 F775_12987 F775_52398 F775_13337 F775_17823 F775_00583 F775_07762 EPlATAG00000001873 F775_32113 F775_06437 F775_04704
F775_27552 F775_14730 F775_26707 F775_14685 F775_18598 F775_12333 F775_27032 F775_26262 F775_10204 F775_08123 F775_25984 F775_09931 F775_23616 F775_00741 F775_23750 F775_09072 F775_17762 F775_02173 F775_25313 F775_19192 F775_14136 F775_08245 F775_15533 F775_04205 F775_29643
F775_14491 F775_22765 F775_22236 F775_16709 F775_32051 F775_23030 F775_11165 F775_07895 F775_32585 F775_06743 F775_06159 F775_01267 F775_32699 F775_05231 F775_09645 F775_30670 F775_14639 F775_04211 F775_12743 F775_08308 F775_13019 EPlATAG00000001272 F775_11739 F775_28807 F775_17422
F775_09162 F775_04149 F775_10320 F775_13856 F775_32904 F775_03373 EPlATAG00000000460 F775_01134 F775_27098 F775_04786 F775_26063 F775_15085 F775_52194 F775_06153 F775_21067 F775_20709 F775_23109 F775_25096 F775_04464 F775_13356 F775_30923 F775_12927 F775_06432 F775_06828 F775_12709
F775_00606 F775_16439 F775_24350 F775_14780 F775_42671 F775_20304 F775_16000 F775_06339 F775_25277 F775_31729 F775_24342 F775_29767 F775_03365 F775_52330 F775_43384 F775_32462 F775_00155 F775_09192 F775_17893 F775_18313 F775_14797 F775_12163 F775_09563 F775_52256 F775_15883
F775_23653 F775_09489 F775_20841 F775_19552 F775_09514 F775_30021 F775_21838 F775_26762 F775_44103 F775_12452 F775_32747 F775_07357 F775_30526 F775_05677 F775_01605 F775_25600 F775_31036 F775_11203 EPlATAG00000000074 F775_03295 F775_02398 F775_31774 F775_13855 F775_07580 F775_18077
F775_06966 F775_04754 F775_04016 F775_52648 F775_00321 F775_18028 F775_01277 F775_00201 F775_28959 F775_12246 F775_43154 F775_43709 F775_08375 F775_15738 F775_26014 F775_07207 F775_18031 F775_19634 F775_08626 F775_05511 F775_07124 F775_05296 F775_52218 F775_11167 F775_05320
F775_02900 F775_32926 F775_42886 F775_09109 F775_52692 F775_16152 F775_17907 F775_05029 F775_07112 F775_32758 F775_24895 F775_04267 F775_31795 F775_20780 F775_05733 F775_08864 F775_23628 F775_02508 F775_10516 F775_43765 F775_19285 F775_04893 F775_28462 F775_23334 F775_08843
F775_03149 F775_19218 F775_06908 F775_09265 F775_42991 F775_06489 EPlATAG00000002050 F775_14589 F775_25949 F775_07744 F775_21639 F775_20354 F775_20267 F775_07028 F775_17233 F775_10790 F775_03692 F775_24277 F775_07717 F775_21644 F775_32383 F775_26322 F775_16591 F775_22747 F775_24702
F775_32165 F775_14072 F775_04159 F775_26095 F775_52486 F775_27284 F775_28319 F775_09572 F775_16467 F775_03710 F775_32843 F775_04730 F775_20674 F775_02673 F775_15729 F775_00540 F775_18026 F775_12738 F775_12868 F775_19788 F775_20087 F775_20261 F775_30107 F775_43822 F775_30990
F775_09977 F775_07058 F775_11994 F775_32941 F775_43599 F775_42400 F775_20803 F775_24475 F775_08206 F775_16536 F775_28486 F775_06204 F775_29940 F775_21737 F775_22503 F775_21442 F775_08021 F775_00746 F775_04973 F775_43435 F775_10598 F775_22705 F775_01997 F775_04857 F775_13901
F775_18704 F775_31244 F775_19885 F775_30952 F775_00546 F775_24703 F775_32715 F775_05694 F775_11215 F775_52484 F775_16100 F775_17243 F775_20665 F775_29263 F775_21005 F775_18977 F775_14738 F775_26119 F775_08468 F775_44019 F775_42882 F775_32245 F775_26382 F775_06195 F775_26219
F775_12190 F775_03650 F775_04744 F775_02130 F775_27529 F775_07232 F775_42944 F775_13797 F775_21764 F775_32350 F775_16171 F775_15837 F775_25252 F775_00654 F775_29858 F775_08208 F775_04251 F775_07892 F775_42476 F775_09018 F775_04983 F775_29404 F775_32346 F775_16651 F775_28923
F775_43889 F775_25784 F775_26539 F775_12316 F775_13111 F775_22332 F775_15389 F775_20496 F775_11407 F775_26747 F775_07725 F775_32607 F775_16139 F775_29227 F775_14857 F775_18267 F775_33193 F775_13731 F775_06138 F775_43942 F775_26918 F775_12926 F775_01665 F775_20410 F775_08606
F775_29160 F775_32129 F775_12318 F775_31725 F775_43811 F775_52470 F775_23149 F775_07426 F775_25211 F775_31674 F775_04029 F775_11607 F775_27050 F775_12276 F775_29064 F775_07558 F775_09002 F775_06740 F775_09244 F775_18978 F775_09212 F775_08967 F775_07535 F775_08218 F775_02795
F775_05970 F775_13979 F775_12828 F775_12455 F775_01105 F775_26217 F775_28617 F775_17424 F775_04708 F775_12889 F775_27879 F775_20154 F775_20179 F775_43959 F775_26216 F775_08323 F775_18786 F775_09637 F775_32049 F775_05625 F775_18452 F775_28426 F775_23666 F775_06939 F775_18470
F775_09164 F775_04957 F775_25758 F775_18815 F775_08002 F775_07793 F775_27973 F775_27447 F775_28468 F775_09996 F775_12978 F775_01141 F775_25961 F775_18785 F775_05742 F775_11318 F775_03426 F775_52093 F775_07623 F775_01887 F775_26842 F775_16235 F775_14200 F775_18562 F775_30055
F775_21806 F775_28652 F775_32323 F775_10600 EPlATAG00000000077 F775_21927 F775_27421 F775_05136 F775_09232 F775_30856 F775_32962 F775_21022 F775_03706 F775_20962 F775_29157 F775_01504 F775_03188 F775_23118 F775_26102 F775_01323 F775_06348 F775_12993 F775_04201 F775_28811 F775_23050
F775_06102 F775_27255 F775_31677 F775_16983 F775_29690 F775_24877 F775_09407 F775_26175 F775_05141 F775_29850 F775_02412 F775_15290 F775_28577 F775_21613 F775_00216 F775_30157 F775_25509 F775_21493 F775_24317 F775_06306 F775_01940 F775_29741 F775_17446 F775_31974 F775_32022
F775_21158 F775_15789 F775_52274 F775_03350 F775_29993
